Pathway: Methane metabolism - Pseudodesulfovibrio methanolicus
KEGG pathway pmen00680
Organism: Pseudodesulfovibrio methanolicus (Prokaryotes > Bacteria > Thermodesulfobacteriota > Pseudodesulfovibrio)
The steps and any description are KEGG's general ones. This genome's genes are matched to them by orthology.
Only part of this genome's gene assignments is listed here.
Class: Metabolism > Energy metabolism

Methane is metabolized principally by methanotrophs and methanogens in the global carbon cycle. Methanotrophs consume methane as the only source of carbon, while methanogens produce methane as a metabolic byproduct. Methylotrophs, which are microorganisms that can obtain energy for growth by oxidizing one-carbon compounds, such as methanol and methane, are situated between methanotrophs and methanogens. Methanogens can obtain energy for growth by converting a limited number of substrates to methane under anaerobic conditions. Three types of methanogenic pathways are known: CO2 to methane, methanol to methane, and acetate to methane. Methanogens use 2-mercaptoethanesulfonate (CoM; coenzyme M) as the terminal methyl carrier in methanogenesis and have four enzymes for CoM biosynthesis. Coenzyme B-Coenzyme M heterodisulfide reductase (Hdr), requiring for the final reaction steps of methanogenic pathway, is divided into two types: cytoplasmic HdrABC in most methanogens and membrane-bound HdrED in Methanosarcina species. In methanotrophs and methyltrophs methane is oxidized to form formaldehyde, which is at the diverging point for further oxidation to CO2 for energy source and assimilation for biosynthesis. There are three pathways that convert formaldehyde to C2 or C3 compounds: serine pathway, ribulose monophosphate pathway, and xylulose monophosphate pathway. The first two pathways are found in prokaryotes and the third is found in yeast. As a special case of methylotrophs, various amines can be used as carbon sources in trimethylamine metabolism.

## Reactions
Glycine => L-Serine. 5,10-Methylenetetrahydrofolate + Glycine + H2O <=> Tetrahydrofolate + L-Serine (R00945, EC 2.1.2.1). Catalysed by glycine hydroxymethyltransferase: glyA (V8V93_18845).
2-Phospho-D-glycerate <=> Phosphoenolpyruvate. 2-Phospho-D-glycerate <=> Phosphoenolpyruvate + H2O (R00658, EC 4.2.1.11). Catalysed by enolase 1/2/3: eno (V8V93_03460).
Coenzyme M 7-mercaptoheptanoylthreonine-phosphate heterodisulfide => Coenzyme B + Coenzyme M. Coenzyme B + Coenzyme M + 2 Oxidized ferredoxin <=> Coenzyme M 7-mercaptoheptanoylthreonine-phosphate heterodisulfide + 2 Reduced ferredoxin + 2 H+ (R11931, EC 1.8.7.3). Catalysed by heterodisulfide reductase subunit A2: V8V93_05880; heterodisulfide reductase subunit B2: V8V93_05885; heterodisulfide reductase subunit C2: V8V93_17295.
Coenzyme M 7-mercaptoheptanoylthreonine-phosphate heterodisulfide => Coenzyme B + Coenzyme M. Coenzyme B + Coenzyme M + 2 Coenzyme F420 + 2 Reduced ferredoxin + 2 H+ <=> Coenzyme M 7-mercaptoheptanoylthreonine-phosphate heterodisulfide + 2 Reduced coenzyme F420 + 2 Oxidized ferredoxin (R11928, EC 1.8.98.4). Catalysed by heterodisulfide reductase subunit A2: V8V93_05880; heterodisulfide reductase subunit B2: V8V93_05885; heterodisulfide reductase subunit C2: V8V93_17295.
Coenzyme M 7-mercaptoheptanoylthreonine-phosphate heterodisulfide => Coenzyme B + Coenzyme M. Coenzyme B + Coenzyme M + 2 Reduced ferredoxin + 2 H+ <=> Coenzyme M 7-mercaptoheptanoylthreonine-phosphate heterodisulfide + 2 Oxidized ferredoxin + 2 Hydrogen (R11943, EC 1.8.98.5). Catalysed by heterodisulfide reductase subunit A2: V8V93_05880; heterodisulfide reductase subunit B2: V8V93_05885; heterodisulfide reductase subunit C2: V8V93_17295; F420-non-reducing hydrogenase iron-sulfur subunit: V8V93_07280, V8V93_17310.
Coenzyme M 7-mercaptoheptanoylthreonine-phosphate heterodisulfide => Coenzyme B + Coenzyme M. Coenzyme B + Coenzyme M + 2 Reduced ferredoxin + 2 CO2 + 2 H+ <=> Coenzyme M 7-mercaptoheptanoylthreonine-phosphate heterodisulfide + 2 Oxidized ferredoxin + 2 Formate (R11944, EC 1.8.98.6). Catalysed by heterodisulfide reductase subunit A2: V8V93_05880; heterodisulfide reductase subunit B2: V8V93_05885; heterodisulfide reductase subunit C2: V8V93_17295; F420-non-reducing hydrogenase iron-sulfur subunit: V8V93_07280, V8V93_17310.
Acetyl phosphate <=> Acetyl-CoA. Acetyl-CoA + Orthophosphate <=> CoA + Acetyl phosphate (R00230, EC 2.3.1.8). Catalysed by phosphate acetyltransferase: pta (V8V93_05930), pta (V8V93_15095).
Glycerone phosphate <=> D-Fructose 1,6-bisphosphate. D-Fructose 1,6-bisphosphate <=> Glycerone phosphate + D-Glyceraldehyde 3-phosphate (R01068, EC 4.1.2.13). Catalysed by fructose-bisphosphate aldolase / 2-amino-3,7-dideoxy-D-threo-hept-6-ulosonate synthase: V8V93_13880.
D-Fructose 1,6-bisphosphate => D-Fructose 6-phosphate. D-Fructose 1,6-bisphosphate + H2O <=> D-Fructose 6-phosphate + Orthophosphate (R00762, EC 3.1.3.11). Catalysed by fructose-1,6-bisphosphatase II: glpX (V8V93_03595); fructose-1,6-bisphosphatase I: fbp (V8V93_10635).
O-Phospho-L-serine => L-Serine. O-Phospho-L-serine + H2O <=> L-Serine + Orthophosphate (R00582, EC 3.1.3.3). Catalysed by phosphoserine phosphatase: serB (V8V93_00680).
L-Serine => 5,10-Methylenetetrahydromethanopterin. L-Serine + 5,6,7,8-Tetrahydromethanopterin <=> 5,10-Methylenetetrahydromethanopterin + Glycine + H2O (R09099, EC 2.1.2.1). Catalysed by glycine hydroxymethyltransferase: glyA.
2-Phospho-D-glycerate <=> 3-Phospho-D-glycerate (R01518, EC 5.4.2.11, 5.4.2.12). Catalysed by 2,3-bisphosphoglycerate-dependent phosphoglycerate mutase: gpmA (V8V93_13555); 2,3-bisphosphoglycerate-independent phosphoglycerate mutase: gpmI (V8V93_10790).
Formate => CO2. Formate + NAD+ <=> H+ + CO2 + NADH (R00519, EC 1.17.1.9). Catalysed by formate dehydrogenase major subunit: fdnG (V8V93_06930), fdnG (V8V93_10940), fdnG (V8V93_12995), fdnG (V8V93_18135); formate dehydrogenase iron-sulfur subunit: V8V93_07060, V8V93_18310.
Acetyl-CoA => Pyruvate. 2 Reduced ferredoxin + Acetyl-CoA + CO2 + 2 H+ <=> 2 Oxidized ferredoxin + Pyruvate + CoA (R01196, EC 1.2.7.1). Catalysed by pyruvate ferredoxin oxidoreductase delta subunit: V8V93_07195; 2-oxoisovalerate/pyruvate ferredoxin oxidoreductase gamma subunit: V8V93_07190.
Pyruvate => Phosphoenolpyruvate. ATP + Pyruvate + H2O <=> AMP + Phosphoenolpyruvate + Orthophosphate (R00199, EC 2.7.9.2). Catalysed by pyruvate, water dikinase: V8V93_11435.
